Organism: Alloiococcus otitis ATCC 51267. Proteins placed by automatic annotation (unreviewed entries).

Other members. Genes: HMPREF9698_00691 (K9EAL2)

Pathway: L-histidine degradation into L-glutamate (amino-acid degradation) in Alloiococcus otitis ATCC 51267.
